Aminobenzoate degradation - Lawsonibacter asaccharolyticus
KEGG pathway lasa00627
Organism: Lawsonibacter asaccharolyticus (Prokaryotes > Bacteria > Clostridia > Lawsonibacter)
Genes are placed on KEGG's reference pathway by orthology. The organism may not use every step.
Class: Metabolism > Xenobiotics biodegradation and metabolism

[Reactions]
Benzamide => Benzoate. Benzamide + H2O <=> Benzoate + Ammonia (R05590, EC 3.5.1.4). Catalysed by amidase: L9O85_13255.
3-Hydroxy-5-oxohexanoate => 3-Hydroxy-5-oxohexanoyl-CoA. 3-Hydroxy-5-oxohexanoate + Acetyl-CoA <=> 3-Hydroxy-5-oxohexanoyl-CoA + Acetate (R07832, EC 2.8.3.8). Catalysed by acetate CoA-transferase: L9O85_02620.
